A KEGG organism pathway
Organism: Danio aesculapii (panther danio) (Eukaryotes > Animals > Fishes > Cypriniformes)
The steps and any description are KEGG's general ones. This genome's genes are matched to them by orthology.
Only part of this genome's gene assignments is listed here.

Reaction sequence 1 (genes listed for only part of it):
(1) 5-Phospho-alpha-D-ribose 1-diphosphate + L-Glutamine => 5-Phosphoribosylamine. 5-Phosphoribosylamine + Diphosphate + L-Glutamate <=> L-Glutamine + 5-Phospho-alpha-D-ribose 1-diphosphate + H2O (R01072, EC 2.4.2.14). Catalysed by amidophosphoribosyltransferase: ppat (130213730).
(2) 5-Phosphoribosylamine => 5'-Phosphoribosylglycinamide. ATP + 5-Phosphoribosylamine + Glycine <=> ADP + Orthophosphate + 5'-Phosphoribosylglycinamide (R04144, EC 6.3.4.13). Catalysed by phosphoribosylamine--glycine ligase / phosphoribosylglycinamide formyltransferase / phosphoribosylformylglycinamidine cyclo-ligase: gart (130233614).
(3) 5'-Phosphoribosylglycinamide => 5'-Phosphoribosyl-N-formylglycinamide. 10-Formyltetrahydrofolate + 5'-Phosphoribosylglycinamide <=> Tetrahydrofolate + 5'-Phosphoribosyl-N-formylglycinamide (R04325, EC 2.1.2.2). Catalysed by phosphoribosylamine--glycine ligase / phosphoribosylglycinamide formyltransferase / phosphoribosylformylglycinamidine cyclo-ligase: gart.
(4) 5'-Phosphoribosyl-N-formylglycinamide => 2-(Formamido)-N1-(5'-phosphoribosyl)acetamidine. ATP + 5'-Phosphoribosyl-N-formylglycinamide + L-Glutamine + H2O <=> ADP + Orthophosphate + 2-(Formamido)-N1-(5'-phosphoribosyl)acetamidine + L-Glutamate (R04463, EC 6.3.5.3). Catalysed by phosphoribosylformylglycinamidine synthase: pfas (130248022).
(5) 2-(Formamido)-N1-(5'-phosphoribosyl)acetamidine => Aminoimidazole ribotide. ATP + 2-(Formamido)-N1-(5'-phosphoribosyl)acetamidine <=> ADP + Orthophosphate + Aminoimidazole ribotide (R04208, EC 6.3.3.1). Catalysed by phosphoribosylamine--glycine ligase / phosphoribosylglycinamide formyltransferase / phosphoribosylformylglycinamidine cyclo-ligase: gart.
(6) Aminoimidazole ribotide => 5-Carboxyamino-1-(5-phospho-D-ribosyl)imidazole. Reaction R07404.
(7) 5-Carboxyamino-1-(5-phospho-D-ribosyl)imidazole <=> 1-(5-Phospho-D-ribosyl)-5-amino-4-imidazolecarboxylate. Reaction R07405.
(8) 1-(5-Phospho-D-ribosyl)-5-amino-4-imidazolecarboxylate <=> 1-(5'-Phosphoribosyl)-5-amino-4-(N-succinocarboxamide)-imidazole. Reaction R04591.
(9) 1-(5'-Phosphoribosyl)-5-amino-4-(N-succinocarboxamide)-imidazole <=> 1-(5'-Phosphoribosyl)-5-amino-4-imidazolecarboxamide. 1-(5'-Phosphoribosyl)-5-amino-4-(N-succinocarboxamide)-imidazole <=> Fumarate + 1-(5'-Phosphoribosyl)-5-amino-4-imidazolecarboxamide (R04559, EC 4.3.2.2). Catalysed by adenylosuccinate lyase: adsl (130221090).
(10) 1-(5'-Phosphoribosyl)-5-amino-4-imidazolecarboxamide => 1-(5'-Phosphoribosyl)-5-formamido-4-imidazolecarboxamide. 10-Formyltetrahydrofolate + 1-(5'-Phosphoribosyl)-5-amino-4-imidazolecarboxamide <=> Tetrahydrofolate + 1-(5'-Phosphoribosyl)-5-formamido-4-imidazolecarboxamide (R04560, EC 2.1.2.3). Catalysed by phosphoribosylaminoimidazolecarboxamide formyltransferase / IMP cyclohydrolase: atic (130233224).
(11) 1-(5'-Phosphoribosyl)-5-formamido-4-imidazolecarboxamide <=> IMP. IMP + H2O <=> 1-(5'-Phosphoribosyl)-5-formamido-4-imidazolecarboxamide (R01127, EC 3.5.4.10). Catalysed by phosphoribosylaminoimidazolecarboxamide formyltransferase / IMP cyclohydrolase: atic.

Reaction sequence 2 (genes listed for only part of it):
(1) Xanthine => Urate. Xanthine + NAD+ + H2O <=> Urate + NADH + H+ (R02103, EC 1.17.1.4). Catalysed by xanthine dehydrogenase/oxidase: xdh (130244236). Alternatively: Xanthine + H2O + Oxygen <=> Urate + Hydrogen peroxide (R02107, EC 1.17.3.2). Catalysed by xanthine dehydrogenase/oxidase: xdh.
(2) Urate => 5-Hydroxyisourate. Urate + Oxygen + H2O <=> 5-Hydroxyisourate + Hydrogen peroxide (R02106, EC 1.7.3.3). Catalysed by urate oxidase: uox (130237040).
(3) 5-Hydroxyisourate => 5-Hydroxy-2-oxo-4-ureido-2,5-dihydro-1H-imidazole-5-carboxylate. Reaction R06601.
(4) 5-Hydroxy-2-oxo-4-ureido-2,5-dihydro-1H-imidazole-5-carboxylate => (S)-Allantoin. 5-Hydroxy-2-oxo-4-ureido-2,5-dihydro-1H-imidazole-5-carboxylate <=> (S)-Allantoin + CO2 (R06604, EC 4.1.1.97). Catalysed by 2-oxo-4-hydroxy-4-carboxy-5-ureidoimidazoline decarboxylase: urad (130218647).
(5) (S)-Allantoin <=> Allantoate. Reaction R02425.
(6) Allantoate <=> Urea. Allantoate + H2O <=> (S)-Ureidoglycolate + Urea (R02422, EC 3.5.3.4). Catalysed by allantoicase: allc (130213821).

Reaction sequence 3:
(1) IMP => N6-(1,2-Dicarboxyethyl)-AMP. GTP + IMP + L-Aspartate <=> GDP + Orthophosphate + N6-(1,2-Dicarboxyethyl)-AMP (R01135, EC 6.3.4.4). Catalysed by adenylosuccinate synthase: adss2l (130214864), adss2 (130239319), adss1 (130244287).
(2) N6-(1,2-Dicarboxyethyl)-AMP => AMP. N6-(1,2-Dicarboxyethyl)-AMP <=> Fumarate + AMP (R01083, EC 4.3.2.2). Catalysed by adenylosuccinate lyase: adsl.
(3) AMP <=> ADP. ATP + AMP <=> 2 ADP (R00127, EC 2.7.4.3). Catalysed by adenylate kinase: ak6 (130229149).
(4) ADP <=> ATP. ATP + NDP <=> ADP + Nucleoside triphosphate (R00331, EC 2.7.4.6). Catalysed by nucleoside-diphosphate kinase: nme3 (130218207), nme4 (130220914), nme7 (130230733), nme2a (130238376), nme2b.2 (130246211), nme2b.1 (130246212), nme6 (130247942).

Reaction sequence 4:
(1) ADP => dADP. dADP + Thioredoxin disulfide + H2O <=> Thioredoxin + ADP (R02017, EC 1.17.4.1). Catalysed by ribonucleoside-diphosphate reductase subunit M1: rrm1 (130214722); ribonucleoside-diphosphate reductase subunit M2: 130213538, rrm2b (130246660).
(2) dADP <=> dATP. ATP + dADP <=> ADP + dATP (R01137, EC 2.7.4.6). Catalysed by nucleoside-diphosphate kinase: nme3, nme4, nme7, nme2a, nme2b.2, nme2b.1, nme6.
(3) New starting compound: GDP => dGDP. dGDP + Thioredoxin disulfide + H2O <=> GDP + Thioredoxin (R02019, EC 1.17.4.1). Catalysed by ribonucleoside-diphosphate reductase subunit M1: rrm1; ribonucleoside-diphosphate reductase subunit M2: 130213538, rrm2b.
(4) dGDP <=> dGTP. ATP + dGDP <=> ADP + dGTP (R01857, EC 2.7.4.6). Catalysed by nucleoside-diphosphate kinase: nme3, nme4, nme7, nme2a, nme2b.2, nme2b.1, nme6.
(5) New starting compound: CDP => dCDP. dCDP + Thioredoxin disulfide + H2O <=> Thioredoxin + CDP (R02024, EC 1.17.4.1). Catalysed by ribonucleoside-diphosphate reductase subunit M1: rrm1; ribonucleoside-diphosphate reductase subunit M2: 130213538, rrm2b.
(6) dCDP => dCTP. ATP + dCDP <=> ADP + dCTP (R02326, EC 2.7.4.6). Catalysed by nucleoside-diphosphate kinase: nme3, nme4, nme7, nme2a, nme2b.2, nme2b.1, nme6.
(7) New starting compound: UDP => dUDP. dUDP + Thioredoxin disulfide + H2O <=> Thioredoxin + UDP (R02018, EC 1.17.4.1). Catalysed by ribonucleoside-diphosphate reductase subunit M1: rrm1; ribonucleoside-diphosphate reductase subunit M2: 130213538, rrm2b.
(8) dUDP => dUTP. ATP + dUDP <=> ADP + dUTP (R02331, EC 2.7.4.6). Catalysed by nucleoside-diphosphate kinase: nme3, nme4, nme7, nme2a, nme2b.2, nme2b.1, nme6.

Reaction sequence 5 (genes listed for only part of it):
(1) AMP => IMP. Reaction R00181.
(2) IMP => Inosine. IMP + H2O <=> Inosine + Orthophosphate (R01126, EC 3.1.3.5). Catalysed by 5'-nucleotidase: 130219922, nt5c2b (130229510), nt5c2l1 (130236077), 130238638, nt5c2a (130239365), 130239702, nt5c1ab (130244940), nt5c1aa (130246991), nt5c1bb (130247637).
(3) From the substrate of step 1: AMP => Adenosine. AMP + H2O <=> Adenosine + Orthophosphate (R00183, EC 3.1.3.5). Catalysed by 5'-nucleotidase: 130219922, nt5c2b, nt5c2l1, 130238638, nt5c2a, 130239702, nt5c1ab, nt5c1aa, nt5c1bb.
(4) Adenosine => Inosine. Adenosine + H2O <=> Inosine + Ammonia (R01560, EC 3.5.4.4). Catalysed by adenosine deaminase: ada (130217060).
(5) Inosine <=> Hypoxanthine. Reaction R01863.
(6) Hypoxanthine => Xanthine. Hypoxanthine + NAD+ + H2O <=> Xanthine + NADH + H+ (R01768, EC 1.17.1.4). Catalysed by xanthine dehydrogenase/oxidase: xdh. Alternatively: Hypoxanthine + Oxygen + H2O <=> Xanthine + Hydrogen peroxide (R01769, EC 1.17.3.2). Catalysed by xanthine dehydrogenase/oxidase: xdh.
(7) Xanthine => Urate. Reaction R02103 (xdh), as in step 1 of reaction sequence 2. Alternatively: Reaction R02107 (xdh), as in step 1 of reaction sequence 2.

Reaction sequence 6 (genes listed for only part of it):
(1) GMP => Guanosine. GMP + H2O <=> Guanosine + Orthophosphate (R01227, EC 3.1.3.5). Catalysed by 5'-nucleotidase: 130219922, nt5c2b, nt5c2l1, 130238638, nt5c2a, 130239702, nt5c1ab, nt5c1aa, nt5c1bb.
(2) Guanosine <=> Guanine. Reaction R02147.
(3) Guanine => Xanthine. Guanine + H2O <=> Xanthine + Ammonia (R01676, EC 3.5.4.3). Catalysed by guanine deaminase: gda (130229136).
(4) Xanthine => Urate. Reaction R02103 (xdh), as in step 1 of reaction sequence 2. Alternatively: Reaction R02107 (xdh), as in step 1 of reaction sequence 2.

Reaction sequence 7 (genes listed for only part of it):
(1) IMP => Xanthosine 5'-phosphate. Reaction R01130.
(2) Xanthosine 5'-phosphate => GMP. ATP + Xanthosine 5'-phosphate + Ammonia <=> AMP + Diphosphate + GMP (R01230, EC 6.3.5.2). Catalysed by GMP synthase (glutamine-hydrolysing): gmps (130245526). Alternatively: ATP + Xanthosine 5'-phosphate + L-Glutamine + H2O <=> AMP + Diphosphate + GMP + L-Glutamate (R01231, EC 6.3.5.2). Catalysed by GMP synthase (glutamine-hydrolysing): gmps.
(3) GMP <=> GDP. Reaction R00332.
(4) GDP <=> GTP. ATP + GDP <=> ADP + GTP (R00330, EC 2.7.4.6). Catalysed by nucleoside-diphosphate kinase: nme3, nme4, nme7, nme2a, nme2b.2, nme2b.1, nme6.

Further reactions:
D-Ribose 5-phosphate => 5-Phospho-alpha-D-ribose 1-diphosphate. ATP + D-Ribose 5-phosphate <=> AMP + 5-Phospho-alpha-D-ribose 1-diphosphate (R01049, EC 2.7.6.1). Catalysed by ribose-phosphate pyrophosphokinase: prps1a (130229059), 130240614.
1-(5'-Phosphoribosyl)-5-amino-4-imidazolecarboxamide <=> 5-Amino-4-imidazolecarboxyamide. 1-(5'-Phosphoribosyl)-5-amino-4-imidazolecarboxamide + Diphosphate <=> 5-Amino-4-imidazolecarboxyamide + 5-Phospho-alpha-D-ribose 1-diphosphate (R04378, EC 2.4.2.7). Catalysed by adenine phosphoribosyltransferase: aprt (130232955).
Hypoxanthine => IMP. IMP + Diphosphate <=> Hypoxanthine + 5-Phospho-alpha-D-ribose 1-diphosphate (R01132, EC 2.4.2.8). Catalysed by hypoxanthine phosphoribosyltransferase: hprt1l (130219686), hprt1 (130240437).
Deoxyadenosine => dAMP. ATP + Deoxyadenosine <=> ADP + dAMP (R02089, EC 2.7.1.76). Catalysed by deoxycitidine/deoxyadenosine/deoxyguanosine kinase: zgc:110540 (130214500), dck (130214824).
dAMP <=> dADP. ATP + dAMP <=> ADP + dADP (R01547, EC 2.7.4.3). Catalysed by adenylate kinase: ak6.
dAMP <=> Deoxyadenosine. dAMP + H2O <=> Deoxyadenosine + Orthophosphate (R02088, EC 3.1.3.5, 3.1.3.89). Catalysed by 5'-nucleotidase: 130219922, nt5c2b, nt5c2l1, 130238638, nt5c2a, 130239702, nt5c1ab, nt5c1aa, nt5c1bb; 5'-deoxynucleotidase: hddc2 (130247925).
Deoxyadenosine => Deoxyinosine. Deoxyadenosine + H2O <=> Deoxyinosine + Ammonia (R02556, EC 3.5.4.4). Catalysed by adenosine deaminase: ada.
Adenine => 8-Hydroxyadenine. Adenine + NAD+ + H2O <=> 8-Hydroxyadenine + NADH + H+ (R12987, EC 1.17.1.4). Catalysed by xanthine dehydrogenase/oxidase: xdh.
8-Hydroxyadenine => 2,8-Dihydroxyadenine. 8-Hydroxyadenine + NAD+ + H2O <=> 2,8-Dihydroxyadenine + NADH + H+ (R12988, EC 1.17.1.4). Catalysed by xanthine dehydrogenase/oxidase: xdh.
8-Hydroxyadenine => 2,8-Dihydroxyadenine. 8-Hydroxyadenine + H2O + Oxygen <=> 2,8-Dihydroxyadenine + Hydrogen peroxide (R12990, EC 1.17.3.2). Catalysed by xanthine dehydrogenase/oxidase: xdh.
Adenine => 8-Hydroxyadenine. Adenine + H2O + Oxygen <=> 8-Hydroxyadenine + Hydrogen peroxide (R12989, EC 1.17.3.2). Catalysed by xanthine dehydrogenase/oxidase: xdh.
AMP <=> Adenine. AMP + Diphosphate <=> Adenine + 5-Phospho-alpha-D-ribose 1-diphosphate (R00190, EC 2.4.2.7). Catalysed by adenine phosphoribosyltransferase: aprt.
Adenosine <=> AMP. ATP + Adenosine <=> ADP + AMP (R00185, EC 2.7.1.20). Catalysed by adenosine kinase: adkb (130238867), adka (130240163).
Xanthine => Xanthosine 5'-phosphate. Xanthosine 5'-phosphate + Diphosphate <=> Xanthine + 5-Phospho-alpha-D-ribose 1-diphosphate (R02142, EC 2.4.2.8). Catalysed by hypoxanthine phosphoribosyltransferase: hprt1l, hprt1.
Xanthosine 5'-phosphate => Xanthosine. Xanthosine 5'-phosphate + H2O <=> Xanthosine + Orthophosphate (R02719, EC 3.1.3.5). Catalysed by 5'-nucleotidase: 130219922, nt5c2b, nt5c2l1, 130238638, nt5c2a, 130239702, nt5c1ab, nt5c1aa, nt5c1bb.
ADP => AMP. ADP + H2O <=> AMP + Orthophosphate (R00122, EC 3.6.1.5). Catalysed by apyrase: entpd8 (130230971), entpd1 (130238482), entpd3 (130243237).
P1,P4-Bis(5'-adenosyl)tetraphosphate => ATP. P1,P4-Bis(5'-adenosyl)tetraphosphate + H2O <=> ATP + AMP (R00184, EC 3.6.1.17). Catalysed by bis(5'-nucleosidyl)-tetraphosphatase: nudt2 (130214401).
ATP => ADP. ATP + H2O <=> ADP + Orthophosphate (R00086, EC 3.6.1.5). Catalysed by apyrase: entpd8, entpd1, entpd3.
ATP => AMP. ATP + H2O <=> AMP + Diphosphate (R00087, EC 3.6.1.9). Catalysed by ectonucleotide pyrophosphatase/phosphodiesterase family member 1/3: 130246813, enpp1 (130247449).
ATP => 3',5'-Cyclic AMP. ATP <=> 3',5'-Cyclic AMP + Diphosphate (R00089, EC 4.6.1.1). Catalysed by adenylate cyclase 1: adcy1b (130234968), adcy1a (130247931); adenylate cyclase 2: adcy2a (130242971), adcy2b (130246713); adenylate cyclase 3: adcy3a (130242901), 130247412; adenylate cyclase 5: adcy5 (130235198); adenylate cyclase 6: adcy6a (130216785), adcy6b (130217498); adenylate cyclase 7: adcy7 (130232103); adenylate cyclase 8: si:ch211-132f19.7 (130244237), adcy8 (130246771), si:dkey-206f10.1 (130247836); adenylate cyclase 9: adcy9a (130216438), adcy9b (130217188).
3',5'-Cyclic AMP => AMP. 3',5'-Cyclic AMP + H2O <=> AMP (R00191, EC 3.1.4.17, 3.1.4.53). Catalysed by cAMP-specific phosphodiesterase 4: pde4ba (130230792), pde4d (130233702), pde4cb (130237165), pde4bb (130241813), pde4ca (130243565); dual 3',5'-cyclic-AMP and -GMP phosphodiesterase 11: pde11a (130235516), pde11al (130243929); calcium/calmodulin-dependent 3',5'-cyclic nucleotide phosphodiesterase: pde1ca (130218413), pde1a (130235303), pde1cb (130248202); cGMP-dependent 3',5'-cyclic phosphodiesterase: pde2a (130242011); high affinity cAMP-specific 3',5'-cyclic phosphodiesterase 7: pde7a (130218771); high affinity cAMP-specific and IBMX-insensitive 3',5'-cyclic phosphodiesterase 8: pde8b (130214874), pde8a (130245735); cAMP and cAMP-inhibited cGMP 3',5'-cyclic phosphodiesterase 10: pde10a (130239257).
GMP => IMP. IMP + Ammonia + NADP+ <=> GMP + NADPH + H+ (R01134, EC 1.7.1.7). Catalysed by GMP reductase: gmpr2 (130231855), gmpr (130246593).
Guanine => GMP. GMP + Diphosphate <=> Guanine + 5-Phospho-alpha-D-ribose 1-diphosphate (R01229, EC 2.4.2.8). Catalysed by hypoxanthine phosphoribosyltransferase: hprt1l, hprt1.
GDP => GMP. GDP + H2O <=> GMP + Orthophosphate (R00328, EC 3.6.1.5, 3.6.1.6). Catalysed by apyrase: entpd8, entpd1, entpd3; ectonucleoside triphosphate diphosphohydrolase 5/6: entpd5a (130244422), entpd6 (130244711); soluble calcium-activated nucleotidase 1: cant1a (130221712), cant1b (130237049).
dGMP <=> Deoxyguanosine. dGMP + H2O <=> Deoxyguanosine + Orthophosphate (R01968, EC 3.1.3.5, 3.1.3.89). Catalysed by 5'-nucleotidase: 130219922, nt5c2b, nt5c2l1, 130238638, nt5c2a, 130239702, nt5c1ab, nt5c1aa, nt5c1bb; 5'-deoxynucleotidase: hddc2.
Deoxyguanosine <=> dGMP. ATP + Deoxyguanosine <=> ADP + dGMP (R01967, EC 2.7.1.113). Catalysed by deoxycitidine/deoxyadenosine/deoxyguanosine kinase: zgc:110540, dck; deoxyguanosine kinase: dguok (130229841).
N6-Succino-2-amino-2'-deoxyadenylate => dZMP. N6-Succino-2-amino-2'-deoxyadenylate <=> dZMP + Fumarate (R12851, EC 4.3.2.2). Catalysed by adenylosuccinate lyase: adsl.
dZDP => dZTP. dZDP + ATP <=> dZTP + ADP (R12853, EC 2.7.4.6). Catalysed by nucleoside-diphosphate kinase: nme3, nme4, nme7, nme2a, nme2b.2, nme2b.1, nme6.
GTP => GDP. GTP + H2O <=> GDP + Orthophosphate (R00335, EC 3.6.1.5). Catalysed by apyrase: entpd8, entpd1, entpd3.
GTP => GMP. GTP + H2O <=> GMP + Diphosphate (R00426, EC 3.6.1.9). Catalysed by ectonucleotide pyrophosphatase/phosphodiesterase family member 1/3: 130246813, enpp1.
Guanosine 3'-diphosphate 5'-triphosphate <=> Guanosine 3',5'-bis(diphosphate). Guanosine 3'-diphosphate 5'-triphosphate + H2O <=> Guanosine 3',5'-bis(diphosphate) + Orthophosphate (R03409, EC 3.6.1.11). Catalysed by exopolyphosphatase: prune1 (130243278).
GTP => 3',5'-Cyclic GMP. GTP <=> 3',5'-Cyclic GMP + Diphosphate (R00434, EC 4.6.1.1, 4.6.1.2). Catalysed by adenylate cyclase 1: adcy1b, adcy1a; adenylate cyclase 2: adcy2a, adcy2b; adenylate cyclase 3: adcy3a, 130247412; adenylate cyclase 5: adcy5; adenylate cyclase 6: adcy6a, adcy6b; adenylate cyclase 7: adcy7; adenylate cyclase 8: si:ch211-132f19.7, adcy8, si:dkey-206f10.1; adenylate cyclase 9: adcy9a, adcy9b; guanylate cyclase soluble subunit alpha: gucy1a1 (130230427), gucy1a2 (130242159); guanylate cyclase soluble subunit beta: gucy1b1 (130230418), gucy1b2 (130237360); heat-stable enterotoxin receptor: gucy2ca (130220760), gucy2cb (130238494); guanylate cyclase 2G: gucy2g (130238688).
3',5'-Cyclic GMP => GMP. 3',5'-Cyclic GMP + H2O <=> GMP (R01234, EC 3.1.4.17, 3.1.4.35). Catalysed by rod cGMP-specific 3',5'-cyclic phosphodiesterase subunit alpha: pde6a (130240461); dual 3',5'-cyclic-AMP and -GMP phosphodiesterase 11: pde11a, pde11al; calcium/calmodulin-dependent 3',5'-cyclic nucleotide phosphodiesterase: pde1ca, pde1a, pde1cb; rod cGMP-specific 3',5'-cyclic phosphodiesterase subunit beta: pde6b (130214570); cone cGMP-specific 3',5'-cyclic phosphodiesterase subunit alpha': pde6c (130238623); retinal rod rhodopsin-sensitive cGMP 3',5'-cyclic phosphodiesterase subunit delta: pde6d (130230128); retinal rod rhodopsin-sensitive cGMP 3',5'-cyclic phosphodiesterase subunit gamma: pde6ga (130221010), pde6gb (130238856); high affinity cGMP-specific 3',5'-cyclic phosphodiesterase 9: pde9ab (130228624), pde9aa (130234632), si:dkey-219c10.4 (130234890), pde9ac (130241614); cGMP-specific 3',5'-cyclic phosphodiesterase: pde5aa (130216625), pde5ab (130232341); cGMP-dependent 3',5'-cyclic phosphodiesterase: pde2a; cAMP and cAMP-inhibited cGMP 3',5'-cyclic phosphodiesterase 10: pde10a.
GTP => P1,P4-Bis(5'-guanosyl) tetraphosphate. P1,P4-Bis(5'-guanosyl) tetraphosphate + H2O <=> GTP + GMP (R01232, EC 3.6.1.17). Catalysed by bis(5'-nucleosidyl)-tetraphosphatase: nudt2.
P1,P3-Bis(5'-adenosyl) triphosphate => ADP. P1,P3-Bis(5'-adenosyl) triphosphate + H2O <=> ADP + AMP (R00187, EC 3.6.1.29). Catalysed by bis(5'-adenosyl)-triphosphatase: fhit (130231143), 130236919; ectonucleotide pyrophosphatase/phosphodiesterase family member 4: enpp4 (130244550).
ITP => IDP. ITP + H2O <=> IDP + Orthophosphate (R00719, EC 3.6.1.5). Catalysed by apyrase: entpd8, entpd1, entpd3.
IDP <=> ITP. ATP + IDP <=> ADP + ITP (R00722, EC 2.7.4.6). Catalysed by nucleoside-diphosphate kinase: nme3, nme4, nme7, nme2a, nme2b.2, nme2b.1, nme6.
IDP => IMP. IDP + H2O <=> IMP + Orthophosphate (R00961, EC 3.6.1.5, 3.6.1.6, 3.6.1.64). Catalysed by apyrase: entpd8, entpd1, entpd3; ectonucleoside triphosphate diphosphohydrolase 5/6: entpd5a, entpd6; soluble calcium-activated nucleotidase 1: cant1a, cant1b; U8 snoRNA-decapping enzyme: zgc:103759 (130216965).
ADP-ribose => D-Ribose 5-phosphate. ADP-ribose + H2O <=> AMP + D-Ribose 5-phosphate (R01054, EC 3.6.1.13, 3.6.1.53). Catalysed by manganese-dependent ADP-ribose/CDP-alcohol diphosphatase: adprm (130238247); ADP-ribose diphosphatase / 8-oxo-dGDP phosphatase / ADP-D-ribose pyrophosphorylase: nudt5 (130222567); ADP-ribose diphosphatase: nudt9 (130221154).
alpha-D-Ribose 1-phosphate <=> D-Ribose 5-phosphate (R01057, EC 5.4.2.2). Catalysed by phosphoglucomutase: pgm1 (130230802).
P1,P4-Bis(5'-xanthosyl) tetraphosphate => XTP. P1,P4-Bis(5'-xanthosyl) tetraphosphate + H2O <=> XTP + Xanthosine 5'-phosphate (R02805, EC 3.6.1.17). Catalysed by bis(5'-nucleosidyl)-tetraphosphatase: nudt2.
dIDP <=> dITP. ATP + dIDP <=> ADP + dITP (R03530, EC 2.7.4.6). Catalysed by nucleoside-diphosphate kinase: nme3, nme4, nme7, nme2a, nme2b.2, nme2b.1, nme6.
dIDP => 2'-Deoxyinosine 5'-phosphate. dIDP + H2O <=> 2'-Deoxyinosine 5'-phosphate + Orthophosphate (R10235, EC 3.6.1.64). Catalysed by U8 snoRNA-decapping enzyme: zgc:103759.

The pathway described above: Purine metabolism - Danio aesculapii (panther danio)
KEGG pathway daes00230
Class: Metabolism > Nucleotide metabolism

Modules complete in this genome:
De novo purine biosynthesis, PRPP + glutamine => IMP (M00048)
Adenine ribonucleotide biosynthesis, IMP => ADP,ATP (M00049)
Deoxyribonucleotide biosynthesis, ADP/GDP/CDP/UDP => dATP/dGTP/dCTP/dUTP (M00053)
PRPP biosynthesis, ribose-5P => PRPP (M00005)
Purine degradation, xanthine => urea (M00546)
